Organism: Amycolatopsis pithecellobii. Proteins placed by automatic annotation (unreviewed entries).

Sub-pathway: dUMP from dCTP
Step 1 of 1: dCTP deaminase (dUMP-forming) (EC 3.5.4.30). Genes: dcd (GKO32_14615, A0A6N7Z6J5)
  dCTP + 2 H2O = dUMP + NH4(+) + diphosphate [RHEA:19205]

Sub-pathway: dUMP from dCTP (dUTP route)
Step 2 of 2: dUTP diphosphatase (EC 3.6.1.23). Genes: dut (GKO32_08350, A0A6N7Z004)
  dUTP + H2O = dUMP + diphosphate + H(+) [RHEA:10248]

Pathway: dUMP biosynthesis (pyrimidine metabolism) in Amycolatopsis pithecellobii.
